# Vesicle trafficking > post-Golgi trafficking > coat protein recruiting

Organism: Ananas comosus
Source: MapMan bin assignment (PLAZA 5.0)

Vesicle trafficking > post-Golgi trafficking > coat protein recruiting > ARF-GTPase (4):
LOC109711943 LOC109707943 LOC109720500 LOC109718521

Vesicle trafficking > post-Golgi trafficking > coat protein recruiting > ARF-GTPase guanyl-nucleotide exchange (6):
Aco009145, Aco028922, LOC109712899, LOC109714464, LOC109718116, LOC109722123

Vesicle trafficking > post-Golgi trafficking > coat protein recruiting > ARF-GTPase activation (15):
- Aco026874
- LOC109719331 (probable ADP-ribosylation factor GTPase-activating protein AGD6)
- LOC109712084 (ADP-ribosylation factor GTPase-activating protein AGD12-like)
- Aco007703
- LOC109713734 (ADP-ribosylation factor GTPase-activating protein AGD3-like)
- Aco020841
- Aco023136
- LOC109724294 (probable ADP-ribosylation factor GTPase-activating protein AGD6)
- Aco008498
- Aco018874
- LOC109710056 (ADP-ribosylation factor GTPase-activating protein AGD3)
- LOC109724488 (probable ADP-ribosylation factor GTPase-activating protein AGD14)
- Aco009139
- Aco007188
- Aco023137

Identifier: 22.3.2
Parent bin: Vesicle trafficking > post-Golgi trafficking
Child terms with annotated genes: Vesicle trafficking > post-Golgi trafficking > coat protein recruiting > ARF-GTPase (4); Vesicle trafficking > post-Golgi trafficking > coat protein recruiting > ARF-GTPase guanyl-nucleotide exchange (6); Vesicle trafficking > post-Golgi trafficking > coat protein recruiting > ARF-GTPase activation (15)
